MapMan bin: RNA biosynthesis > RNA polymerase II-dependent transcription > transcription co-activation > SAGA complex
Species: Spirodela polyrhiza
Database: MapMan bin assignment (PLAZA 5.0)
Identifier: 15.3.4.3
Parent bin: RNA biosynthesis > RNA polymerase II-dependent transcription > transcription co-activation
Child terms with annotated genes: RNA biosynthesis > RNA polymerase II-dependent transcription > transcription co-activation > SAGA complex > HAT histone acetyltransferase module (5); RNA biosynthesis > RNA polymerase II-dependent transcription > transcription co-activation > SAGA complex > DUB histone deubiquitinating module (4); RNA biosynthesis > RNA polymerase II-dependent transcription > transcription co-activation > SAGA complex > SPT recruitment module (9); RNA biosynthesis > RNA polymerase II-dependent transcription > transcription co-activation > SAGA complex > component CHR5 (1)

RNA biosynthesis > RNA polymerase II-dependent transcription > transcription co-activation > SAGA complex > HAT histone acetyltransferase module (5):
Spipo0G0002800, Spipo2G0078700, Spipo4G0040800, Spipo7G0034700, Spipo9G0009400

RNA biosynthesis > RNA polymerase II-dependent transcription > transcription co-activation > SAGA complex > DUB histone deubiquitinating module (4):
- Spipo0G0082800
- Spipo10G0053300
- Spipo5G0010400
- Spipo7G0046300

RNA biosynthesis > RNA polymerase II-dependent transcription > transcription co-activation > SAGA complex > SPT recruitment module (9):
- Spipo10G0008800
- Spipo12G0057000
- Spipo12G0057100
- Spipo17G0030100
- Spipo18G0031600
- Spipo1G0044000
- Spipo28G0019900
- Spipo3G0105400
- Spipo4G0044900

RNA biosynthesis > RNA polymerase II-dependent transcription > transcription co-activation > SAGA complex > component CHR5 (1):
Spipo3G0055500
